EMBL GEMs Pontibacillus halophilus JSM 076056 DSM 19796: genome-scale metabolic model of Pontibacillus halophilus JSM 076056 DSM 19796
Built automatically with CarveMe from the RefSeq genome (Machado et al. 2018, PMID 30192979).

The model has 1368 reactions, 965 metabolites and 784 genes. Metabolites by compartment: cytosol 692, extracellular space 140, periplasm 133.
The model file names no subsystems; reactions are grouped by the subsystem or pathway that their identifiers have in BiGG, VMH, KEGG or MetaCyc, so a group may be only a fragment of its pathway.

Subsystems (reactions, genes):
- Exchange and demand reactions: 140, 0
- Transport, Inner Membrane: 110, 42
- Glycerophospholipid metabolism: 95, 11
- Cofactor and Prosthetic Group Biosynthesis: 87, 86
- Nucleotide Salvage Pathway: 87, 51
- Transport: 78, 91
- Alternate Carbon Metabolism: 69, 65
- Cell Envelope Biosynthesis: 65, 37
- Membrane Lipid Metabolism: 46, 23
- Transport, extracellular: 43, 38
- Transport, Outer Membrane Porin: 34, 1
- Arginine and proline metabolism: 32, 37
- Reactions with no subsystem: 27, 19
- Methionine Metabolism: 21, 15
- Purine and Pyrimidine Biosynthesis: 20, 23
- Glycolysis / Gluconeogenesis: 20, 32
- Valine, leucine, and isoleucine metabolism: 19, 15
- Amino acids and related molecules: 19, 17
- Tyrosine, Tryptophan, and Phenylalanine Metabolism: 17, 24
- Inorganic Ion Transport and Metabolism: 14, 7
- Cysteine Metabolism: 13, 17
- Threonine and Lysine Metabolism: 13, 16
- Oxidative Phosphorylation: 11, 16
- Citric Acid Cycle: 10, 14
- Folate Metabolism: 10, 11
- Carbohydrates and related molecules: 10, 9
- Glycine and Serine Metabolism: 10, 11
- Transport, Outer Membrane: 9, 1
- Nucleotides and nucleic acids: 9, 7
- Pentose phosphate pathway: 9, 8
- Alanine and Aspartate Metabolism: 8, 11
- Lipids: 7, 9
- Pyruvate metabolism: 7, 8
- Murein Recycling: 7, 6
- Valine, leucine and isoleucine degradation: 7, 9
- Anaplerotic Reactions: 7, 8
- Galactose metabolism: 6, 4
- Nucleotide Metabolism: 6, 5
- Lysine metabolism: 6, 5
- Histidine metabolism: 6, 6
- Murein Biosynthesis: 6, 4
- Aromatic Compounds Degradation, B Ketoadipate pathway: 5, 1
- Butanoate metabolism: 5, 4
- Phosphate and sulfur: 5, 3
- NAD Metabolism: 5, 4
- PHAs Metabolism: 4, 1
- Methylglyoxal Metabolism: 4, 5
- Membrane bioenergetics: 4, 11
- Purine metabolism: 4, 4
- Pyrimidine metabolism: 4, 3
- Starch and sucrose metabolism: 4, 4
- Glutamate metabolism: 4, 7
- Fatty Acid Degradation: 3, 8
- Lysine biosynthesis: 3, 2
- TCA cycle: 3, 6
- Amino Acid Metabolism: 3, 3
- Glycerolipid metabolism: 3, 5
- Fatty acid activation: 3, 3
- Fatty Acid Metabolism: 3, 0
- Glyoxylate Metabolism: 3, 1
- Central Metabolism: 3, 5
- Fatty acid synthesis: 3, 2
- Nitrogen metabolism: 3, 1
- Vitamins and Cofactor Biosynthesis: 2, 2
- Propanoate metabolism: 2, 5
- Nucleotides: 2, 2
- Sulfur metabolism: 2, 1
- ATP-driven transport: 2, 3
- Glycine, serine and threonine metabolism: 2, 4
- Aromatic Compound degradation: 2, 1
- Riboflavin metabolism: 2, 2
- Glyoxylate and dicarboxylate metabolism: 2, 2
- Biomass and maintenance functions: 2, 3
- Respiration: 2, 2
- Pentose and glucuronate interconversions: 2, 1
- Ubiquinone and other terpenoid-quinone biosynthesis: 1, 1
- Benzoate degradation: 1, 2
- Carbohydrate Metabolism: 1, 0
- Vitamins & Cofactor Biosynthesis: 1, 1
- Alternate Carbon, Butanediol Metabolism: 1, 3
- Pyruvate Met: 1, 1
- Purine metabolism (De novo): 1, 2
- Stickland Reaction: 1, 1
- Redox Metabolism: 1, 1
- Cellulose Metabolism: 1, 0
- Other function: 1, 1
- Other Amino Acid Metabolism: 1, 1
- Folate biosynthesis: 1, 1
- UTP/CTP de novo Synthesis: 1, 0
- Fructose and mannose metabolism: 1, 1
- Methane metabolism: 1, 2
- Energy Metabolism: 1, 0
- One carbon pool by folate: 1, 2
- Calvin cycle/Pentose phosphate pathway: 1, 0
- Glutathione metabolism: 1, 1
- Terpenoid backbone biosynthesis: 1, 1
- Glycine, serine, alanine, and threonine metabolism: 1, 1
- Fatty acid elongation: 1, 2
- Channel-type facilitator: 1, 6
- Inositol phosphate metabolism: 1, 1
- 1 2 Propanediol Catabolism: 1, 0
- Respiratory chain: 1, 1
- Nicotinate and nicotinamide metabolism: 1, 1
- Other: 1, 0
- Aromatic Acid Breakdown: 1, 1
- Starch metabolism: 1, 1
- Raffinose Metabolism: 1, 2
- Alternate Carbon source: 1, 1
- Glycogen and sucrose metabolism: 1, 1
- Alanine, aspartate and glutamate metabolism: 1, 1
- Oxidoreduction of electron transfer metabolites: 1, 1
- SUCC transport: 1, 1
- Lipopolysaccharide biosynthesis: 1, 1
- Cofactor and Prosthetic Group Metabolism: 1, 6
- Thiamine metabolism: 1, 1
- Tryptophan metabolism: 1, 2
- Aminosugar metabolism: 1, 2
- UREA CYCLE: 1, 0

Biomass reaction Biomass reaction: 0.000215957 10-Formyltetrahydrofolate + 0.497466 L-Alanine + 0.000215957 S-Adenosyl-L-methionine + 0.286451 L-Arginine + 0.233442 L-Asparagine + 0.233442 L-Aspartate + 52.4155 ATP + 0.00504062 Calcium + 0.00504062 Chloride + 0.000557809 Coenzyme A + 9.68419e-05 Co2+ + 0.129292 CTP + 0.000686609 Cu2+ + 0.0886878 L-Cysteine + 0.0253397 DATP + 0.0261638 DCTP + 0.0261638 DGTP + 0.0253397 DTTP + 0.000215957 Flavin adenine dinucleotide oxidized + 0.00650293 Fe2+ + 0.00756142 Fe3+ + 0.254849 L-Glutamine + 0.254849 L-Glutamate + 0.59329 Glycine + 0.208303 GTP + 47.0666 H2O + 0.0917461 L-Histidine + 0.281354 L-Isoleucine + 0.189029 Potassium + 0.436303 L-Leucine + 0.332324 L-Lysine + 0.148832 L-Methionine + 0.00840103 Magnesium + 0.000215957 5,10-Methylenetetrahydrofolate + 0.000669178 Mn2+ + 9.68419e-05 Menaquinol 8 + 0.00177318 Nicotinamide adenine dinucleotide + 0.000432883 Nicotinamide adenine dinucleotide phosphate + 0.179414 L-Phenylalanine + 0.214074 L-Proline + 0.000215957 Pyridoxal 5'-phosphate + 0.000215957 Riboflavin + 0.208977 L-Serine + 0.004201 Sulfate + 0.000215957 5,6,7,8-Tetrahydrofolate + 0.000215957 Thiamine diphosphate + 0.245675 L-Threonine + 0.0550478 L-Tryptophan + 0.133541 L-Tyrosine + 0.0968419 Undecaprenyl-diphospho-N-acetylmuramoyl-(N-acetylglucosamine)-L-ala-D-glu-meso-2,6-diaminopimeloyl-D-ala-D-ala + 0.139553 UTP + 0.409798 L-Valine + 0.000330231 Zinc => 52.2462 ADP + 52.2462 H+ + 52.242 Phosphate + 0.749462 Diphosphate